Organism: Eucalyptus grandis
Source: MapMan bin assignment (PLAZA 5.0)

Factor (1):
- LOC104425645 (protein CIA1)

Carrier protein (2):
LOC104442389, LOC104419746

Factor (1):
LOC104449921

Factor (1):
LOC104441495

MapMan bin: Coenzyme metabolism > iron-sulfur cluster assembly machinery > cytosolic CIA system > transfer phase
Identifier: 7.11.3.2
Parent bin: Coenzyme metabolism > iron-sulfur cluster assembly machinery > cytosolic CIA system
Child terms with annotated genes: Coenzyme metabolism > iron-sulfur cluster assembly machinery > cytosolic CIA system > transfer phase > assembly factor (CIA1) (1); Coenzyme metabolism > iron-sulfur cluster assembly machinery > cytosolic CIA system > transfer phase > carrier protein (CIA2/AE7) (2); Coenzyme metabolism > iron-sulfur cluster assembly machinery > cytosolic CIA system > transfer phase > assembly factor (MMS19) (1); Coenzyme metabolism > iron-sulfur cluster assembly machinery > cytosolic CIA system > transfer phase > assembly factor (NAR1) (1)
